Organism: Brassica rapa
Source: PlantRegMap
Method: promoter motif matches that lie in conserved elements or pass the FunTFBS conservation filter

Targets with a functional binding site (FunTFBS) (8):
LOC103874215, LOC103853974, LOC103839750, LOC103850775, LOC103838426, LOC103844249, LOC103855962, LOC103829086

Targets with a motif in a conserved element (54):
LOC103843768, LOC103872962, LOC103862917, LOC103839020, LOC103829511, LOC103833584, LOC103855955, LOC103864851, LOC103249159, LOC103846422, LOC103855051, LOC103860298, LOC103872234, LOC103864722, LOC103856853, LOC103855347, LOC103867568, LOC103849265, LOC103874004, LOC103859629, LOC103866602, LOC103856912, LOC103836505, LOC103863347, LOC103831545,
LOC103828750, LOC103834624, LOC103872531, LOC103834304, LOC103859631, LOC103831833, LOC103855693, LOC103857168, LOC103853404, LOC103862473, LOC103831969, LOC103865388, LOC103871001, LOC103859660, LOC103830180, LOC103871921, LOC103853395, LOC103851332, LOC103845761, LOC103843574, LOC103836318, LOC103835017, LOC103858698, LOC103863091, LOC103832071,
LOC103859953, LOC103871945, LOC103852264, LOC103851574

Regulon: LOC103829069 targets
Product: squamosa promoter-binding-like protein 11
